DUMP biosynthesis in Bizionia paragorgiae

Class: Pyrimidine metabolism. Proteins placed by automatic annotation (unreviewed entries).

Sub-pathway: dUMP from dCTP (dUTP route)
Step 2 of 2: dUTP diphosphatase (EC 3.6.1.23). Genes: dut (SAMN04487990_102144, A0A1H3VZW3)
  dUTP + H2O = dUMP + diphosphate + H(+) [RHEA:10248]
